Urea degradation in Mikania micrantha

Class: Nitrogen metabolism. Proteins placed by automatic annotation (unreviewed entries).

Other members. Genes: E3N88_19918 (A0A5N6NPJ9), E3N88_19919 (A0A5N6NRG9), E3N88_09275 (A0A5N6PIK2)
